# Histidine metabolism - Acinetobacter suaedae
KEGG pathway asue00340
Organism: Acinetobacter suaedae (Prokaryotes > Bacteria > other Gammaproteobacteria > Acinetobacter)
Derived from the reference map by orthology, which does not show that the pathway is active here.
Only part of this genome's gene assignments is listed here.
Class: Metabolism > Amino acid metabolism

Histidine biosynthesis, PRPP => histidine (module M00026, complete in this genome):
(1) 5-Phospho-alpha-D-ribose 1-diphosphate <=> 1-(5-Phospho-D-ribosyl)-ATP. Reaction R01071.
(2) 1-(5-Phospho-D-ribosyl)-ATP => Phosphoribosyl-AMP. Reaction R04035.
(3) Phosphoribosyl-AMP => 5-(5-Phospho-D-ribosylaminoformimino)-1-(5-phosphoribosyl)-imidazole-4-carboxamide. Phosphoribosyl-AMP + H2O <=> 5-(5-Phospho-D-ribosylaminoformimino)-1-(5-phosphoribosyl)-imidazole-4-carboxamide (R04037, EC 3.5.4.19). Catalysed by phosphoribosyl-AMP cyclohydrolase: hisI (F2A31_06010).
(4) 5-(5-Phospho-D-ribosylaminoformimino)-1-(5-phosphoribosyl)-imidazole-4-carboxamide <=> N-(5'-Phospho-D-1'-ribulosylformimino)-5-amino-1-(5''-phospho-D-ribosyl)-4-imidazolecarboxamide (R04640, EC 5.3.1.16). Catalysed by phosphoribosylformimino-5-aminoimidazole carboxamide ribotide isomerase: hisA (F2A31_01040).
(5) N-(5'-Phospho-D-1'-ribulosylformimino)-5-amino-1-(5''-phospho-D-ribosyl)-4-imidazolecarboxamide => D-erythro-1-(Imidazol-4-yl)glycerol 3-phosphate. N-(5'-Phospho-D-1'-ribulosylformimino)-5-amino-1-(5''-phospho-D-ribosyl)-4-imidazolecarboxamide + L-Glutamine <=> D-erythro-1-(Imidazol-4-yl)glycerol 3-phosphate + 1-(5'-Phosphoribosyl)-5-amino-4-imidazolecarboxamide + L-Glutamate (R04558, EC 4.3.2.10). Catalysed by imidazole glycerol-phosphate synthase subunit HisF: hisF (F2A31_01000); imidazole glycerol-phosphate synthase subunit HisH: hisH (F2A31_01050).
(6) D-erythro-1-(Imidazol-4-yl)glycerol 3-phosphate => 3-(Imidazol-4-yl)-2-oxopropyl phosphate. D-erythro-1-(Imidazol-4-yl)glycerol 3-phosphate <=> 3-(Imidazol-4-yl)-2-oxopropyl phosphate + H2O (R03457, EC 4.2.1.19). Catalysed by imidazoleglycerol-phosphate dehydratase: hisB (F2A31_01055).
(7) 3-(Imidazol-4-yl)-2-oxopropyl phosphate <=> L-Histidinol phosphate. Reaction R03243.
(8) L-Histidinol phosphate => L-Histidinol. Reaction R03013.
(9) L-Histidinol => L-Histidinal. L-Histidinol + NAD+ <=> L-Histidinal + NADH + H+ (R03012, EC 1.1.1.23). Catalysed by histidinol dehydrogenase: hisD (F2A31_12425).
(10) L-Histidinal => L-Histidine. L-Histidinal + H2O + NAD+ <=> L-Histidine + NADH + H+ (R01163, EC 1.1.1.23). Catalysed by histidinol dehydrogenase: hisD.

Further reactions:
* Urocanate => 4-Imidazolone-5-propanoate. 4-Imidazolone-5-propanoate <=> Urocanate + H2O (R02914, EC 4.2.1.49). Catalysed by urocanate hydratase: hutU (F2A31_06190).
* N-Formimino-L-glutamate => L-Glutamate. N-Formimino-L-glutamate + H2O <=> L-Glutamate + Formamide (R02285, EC 3.5.3.8). Catalysed by formiminoglutamase: hutG (F2A31_06205).

Modules complete in this genome:
* Histidine biosynthesis, PRPP => histidine (M00026)
* Histidine degradation, histidine => N-formiminoglutamate => glutamate (M00045)
